Organism: Lautropia mirabilis NCTC12852, genome GCF_900637555.1 (Betaproteobacteria); 10 of 10 orthologous groups of one pathway present.

- PyrB, Asparta (COG0540; Hte carbamoyltransferase, catalytic subunit): EL249_RS12780 (WP_040530305.1, 315 aa)
- PyrC, Dihydroorotase (COG0418; EC 3.5.2.3): EL249_RS04070 (WP_040531704.1, 363 aa)
  (S)-dihydroorotate + H2O = N-carbamoyl-L-aspartate + H(+)
- AllB, Dihydroorotase (COG0044; EC 3.5.2.3): EL249_RS12775 (WP_232002022.1, 445 aa)
  (S)-dihydroorotate + H2O = N-carbamoyl-L-aspartate + H(+)
- PyrD, Dihydroorotate dehydrogenase (COG0167; EC 1.3.5.2): EL249_RS06905 (WP_005673505.1, 368 aa)
  (S)-dihydroorotate + a quinone = orotate + a quinol
- PyrE, Orotate phosphoribosyltransferase (COG0461; EC 2.4.2.10): EL249_RS01875 (WP_083799567.1, 235 aa)
  orotidine 5'-phosphate + diphosphate = orotate + 5-phospho-alpha-D-ribose 1-diphosphate
- PyrF, Orotidine-5'-phosphate decarboxylase (COG0284; EC 4.1.1.23): EL249_RS12120 (WP_005671952.1, 306 aa)
  orotidine 5'-phosphate + H(+) = UMP + CO2
- Adk, Adenylate kinase (COG0563; EC 2.7.4.3): EL249_RS07015 (WP_005673476.1, 218 aa)
  AMP + ATP = 2 ADP
- PyrH, Uridylate kinase (COG0528; EC 2.7.4.22): EL249_RS08350 (WP_005673144.1, 251 aa)
  UMP + ATP = UDP + ADP
- Ndk, Nucleoside diphosphate kinase (COG0105; EC 2.7.4.6): EL249_RS08745 (WP_040529760.1, 141 aa)
  (1) a ribonucleoside 5'-diphosphate + ATP = a ribonucleoside 5'-triphosphate + ADP. (2) a 2'-deoxyribonucleoside 5'-diphosphate + ATP = a 2'-deoxyribonucleoside 5'-triphosphate + ADP
- PyrG, CTP synthase (UTP-ammonia lyase) (COG0504; EC 6.3.4.2): EL249_RS07710 (WP_005673302.1, 569 aa)
  UTP + L-glutamine + ATP + H2O = CTP + L-glutamate + ADP + phosphate + 2 H(+)

Pathway or system: Pyrimidine biosynthesis.
